Sphingolipid metabolism - Nocardia brasiliensis
KEGG pathway nbr00600
Organism: Nocardia brasiliensis (Prokaryotes > Bacteria > Actinomycetota > Nocardia)
The steps and any description are KEGG's general ones. This genome's genes are matched to them by orthology.
Class: Metabolism > Lipid metabolism

[Reactions]
* N-Acylsphingosine => Sphingosine. N-Acylsphingosine + H2O <=> Fatty acid + Sphingosine (R01494, EC 3.5.1.23). Catalysed by neutral ceramidase: O3I_003635.
* Dihydroceramide => Sphinganine. Dihydroceramide + H2O <=> Fatty acid + Sphinganine (R06518, EC 3.5.1.23). Catalysed by neutral ceramidase: O3I_003635.
* Phytoceramide => Phytosphingosine. Phytoceramide + H2O <=> Fatty acid + Phytosphingosine (R06528, EC 3.5.1.23). Catalysed by neutral ceramidase: O3I_003635.
* Gangliotriaosylceramide-II3 sulfate => Lactosylceramide sulfate. Gangliotriaosylceramide-II3 sulfate + H2O <=> Lactosylceramide sulfate + N-Acetyl-D-galactosamine (R12963, EC 3.2.1.52). Catalysed by hexosaminidase: O3I_007325, O3I_025495, O3I_037630.
* Globoside => alpha-D-Galactosyl-(1->4)-beta-D-galactosyl-(1->4)-beta-D-glucosyl-(1<->1)-ceramide. alpha-D-Galactosyl-(1->4)-beta-D-galactosyl-(1->4)-beta-D-glucosyl-(1<->1)-ceramide + N-Acetyl-D-galactosamine <=> Globoside + H2O (R04184, EC 3.2.1.52). Catalysed by hexosaminidase: O3I_007325, O3I_025495, O3I_037630.
* N-Acetyl-D-galactosaminyl-(N-acetylneuraminyl)-D-galactosyl-D-glucosylceramide => GM3. N-Acetyl-D-galactosaminyl-(N-acetylneuraminyl)-D-galactosyl-D-glucosylceramide + H2O <=> GM3 + N-Acetyl-D-galactosamine (R04586, EC 3.2.1.52). Catalysed by hexosaminidase: O3I_007325, O3I_025495, O3I_037630.
* GA2 => Lactosylceramide. GA2 + H2O <=> Lactosylceramide + N-Acetyl-D-galactosamine (R03492, EC 3.2.1.52). Catalysed by hexosaminidase: O3I_007325, O3I_025495, O3I_037630.
